# Chromatin organisation > DNA methylation > RNA-directed DNA methylation (RdDM) pathway > downstream SUVH-DNAJ methylation reader complex

Organism: Digitaria exilis
Source: MapMan bin assignment (PLAZA 5.0)

Chromatin organisation > DNA methylation > RNA-directed DNA methylation (RdDM) pathway > downstream SUVH-DNAJ methylation reader complex > methylated DNA binding component SUVH1/3 (2):
Dexi3A01G0001700, Dexi8B01G0001630

Chromatin organisation > DNA methylation > RNA-directed DNA methylation (RdDM) pathway > downstream SUVH-DNAJ methylation reader complex > chaperone component DNAJ1/2 (1):
Dexi9B01G0032300

Identifier: 12.5.1.16
Parent bin: Chromatin organisation > DNA methylation > RNA-directed DNA methylation (RdDM) pathway
Child terms with annotated genes: Chromatin organisation > DNA methylation > RNA-directed DNA methylation (RdDM) pathway > downstream SUVH-DNAJ methylation reader complex > methylated DNA binding component SUVH1/3 (2); Chromatin organisation > DNA methylation > RNA-directed DNA methylation (RdDM) pathway > downstream SUVH-DNAJ methylation reader complex > chaperone component DNAJ1/2 (1)
